# Cell wall organisation > hemicellulose > heteromannan > biosynthesis > mannan synthase activities

Organism: Citrus clementina
Source: MapMan bin assignment (PLAZA 5.0)

Cell wall organisation > hemicellulose > heteromannan > biosynthesis > mannan synthase activities > mannan synthase (CSLA) (4):
LOC18035389 LOC18043656 LOC18038034 LOC18039555

Cell wall organisation > hemicellulose > heteromannan > biosynthesis > mannan synthase activities > mannan synthase (CSLD) (5):
LOC18046308, LOC18041528, LOC18034163, Ciclev10006476m.g, LOC18050333

Identifier: 21.2.3.1.1
Parent bin: Cell wall organisation > hemicellulose > heteromannan > biosynthesis
Child terms with annotated genes: Cell wall organisation > hemicellulose > heteromannan > biosynthesis > mannan synthase activities > mannan synthase (CSLA) (4); Cell wall organisation > hemicellulose > heteromannan > biosynthesis > mannan synthase activities > mannan synthase (CSLD) (5)
